Tetrahydrofolate interconversion in Bizionia saleffrena

Class: One-carbon metabolism. Proteins placed by automatic annotation (unreviewed entries).

Member: glycine hydroxymethyltransferase (EC 2.1.2.1). Genes: glyA (ES676_03335, A0A8H2QF68)
  (6R)-5,10-methylene-5,6,7,8-tetrahydrofolate + glycine + H2O = (6S)-5,6,7,8-tetrahydrofolate + L-serine [RHEA:15481]
Member: methylenetetrahydrofolate dehydrogenase (NADP(+)) (EC 1.5.1.5); methenyltetrahydrofolate cyclohydrolase (EC 3.5.4.9). Genes: folD (ES676_08825, A0A8H2LCN0)
  (6R)-5,10-methylene-5,6,7,8-tetrahydrofolate + NADP(+) = (6R)-5,10-methenyltetrahydrofolate + NADPH [RHEA:22812]
  (6R)-5,10-methenyltetrahydrofolate + H2O = (6R)-10-formyltetrahydrofolate + H(+) [RHEA:23700]
